glucose and glucose-1-phosphate degradation

Organism: Aquilegia coerulea
Source: AcoeruleaCyc enzyme list, placed on PMN pathways by enzyme name (computationally predicted pathway/genome database)

Identifier: GLUCOSE1PMETAB-PWY
Pathway class: Sugar Degradation
Linked pathways: α-D-glucopyranose 1-phosphate -> glycogen degradation I -> D-galactose degradation I (Leloir pathway)
Evidence in the reference record: experimental

Summary (from the reference record of this pathway):
General Background

It is well known that Escherichia coli can use glucose as a sole source of carbon and energy. The D isomer of glucose is widely found in nature and the β-D-glucopyranose anomer is predominant in aqueous solution [Franks87]. Exogenous β-D-glucopyranose enters the cell through outer membrane porins and is then actively transported into the cell via the inner membrane phosphotransferase system (PTS) which transforms it into β-D-glucose 6-phosphate as it crosses the cell membrane. β-D-glucose 6-phosphate is also produced biosynthetically during gluconeogenesis. β-D-glucose 6-phosphate is one of the basic precursor metabolites for biosynthetic pathways. It is also a substrate for the central degradative pathways glycolysis and the pentose phosphate cycle.

Escherichia coli can also grow on exogenously supplied glucose-1-phosphate (minimal medium containing glucose 1-phosphate) as sole carbon source [PMID 1648777]. Endogenous α-D-glucopyranose 1-phosphate is an intermediate in the metabolism of glycogen and D-galactose. It is a building block for the sugar nucleotide UDP-α-D-glucose, which is used in some biosynthetic pathways. Reviewed by Mayer, C. and W. Boos in [ECOSAL] (see below).

About This Pathway

The dashed line connecting D-glucose with β-D-glucopyranose is meant to show that the pathway is possible, but incompletely defined. The anomeric form (α or β) of the D-glucose product of EC 3.1.3.10 is not specified by the EC and it was not found in the literature for the indicated phosphatases. However, if α-D-glucopyranose is produced, it may either spontaneously convert to β-D-glucopyranose, or Escherichia coli aldose-1-epimerase (mutarotase, EC 5.1.3.3) could convert it to β-D-glucopyranose [PMID 7966338] and in [PMID 4711601].

Substrates β-D-glucopyranose and α-D-glucopyranose 1-phosphate may be derived from exogenous sources, or endogenously produced, as indicated by the input pathway links. In general, the ability to utilize sugars and their modes of utilization are strain-dependent in Escherichia coli.

Exogenous β-D-glucopyranose uptake via the PTS curbs the utilization of other exogenous sugars, which is known as the glucose effect. This effect is lost if β-D-glucopyranose becomes limiting. Under these conditions β-D-glucopyranose can also enter the cell without phosphorylation, via outer membrane porins and the Mgl ABC transporter (not shown).

Endogenous β-D-glucopyranose can be produced by pathways for the degradation of glucose-containing disaccharides such as maltose (see pathway glycogen degradation I) α,α-trehalose, α-lactose and melibiose, as shown in the pathway links. In contrast to exogenous β-D-glucopyranose which is phosphorylated by the PTS, endogenous β-D-glucopyranose is phosphorylated by glucokinase before entering central metabolism, as shown in the pathway links (in [PMID 9023215]). More recently, a role for glucokinase and glucose in a complex regulatory mechanism for maltose utilization involving Glk, MalT, Mlc and PtsG has been proposed [PMID 19028900].

It is possible that high levels of β-D-glucopyranose could accumulate inside the cell under certain conditions. It has been shown that the maltose acetyltransferase product of gene maa efficiently acetylates both maltose and β-D-glucopyranose (not shown). Evidence suggests that acetylation could be a detoxification mechanism in which acetylated β-D-glucopyranose diffuses from the cell [PMID 7012137, 1856235].

There is evidence that β-D-glucopyranose can be oxidized to D-glucono-1,5-lactone (glucono-δ-lactone) by inner membrane glucose dehydrogenase. However, the fate of the D-glucono-1,5-lactone remains unclear. It has been reported that membrane vesicles from glucose-grown Escherichia coli oxidized glucose to gluconate in the presence of pyrroloquinoline quinone, a cofactor for glucose dehydrogenase [PMID 3926746]. A gluconolactonase (EC 3.1.1.17) has been partially characterized in Escherichia coli, but its D-gluconate product was not specifically identified [PMID 4625870] and no gene encoding this enzyme has been identified. D-gluconate can be degraded by a glucose utilization pathway that was described early [PMID 14882337], as shown in the pathway link. In addition, more recent work suggested possible excretion of D-gluconate although this compound was not specifically identified [PMID 20215780].

α-D-glucopyranose 1-phosphate is reversibly converted by phosphoglucomutase to α-D-glucose 6-phosphate. α-D-glucopyranose 1-phosphate is used in glycogen biosynthesis (see glycogen biosynthesis I (from ADP-D-Glucose)) and is produced during glycogen degradation (see glycogen degradation I). α-D-glucose 6-phosphate may spontaneously convert to β-D-glucose 6-phosphate in the physiological pH range [PMID 14275652]. In addition, a glucose-6-phosphate 1-epimerase had been identified in Escherichia coli ATCC 9637 that could catalyze this production of β-D-glucose 6-phosphate.

Several phosphatases may catalyze the production of D-glucose (anomeric form unspecified) from α-D-glucopyranose 1-phosphate. The product of gene agp is a periplasmic enzyme that scavenges glucose and allows Escherichia coli to grow with glucose-1-phosphate as sole carbon source [PMID 1648777] and in [PMID 12782623].

Reviewed in Mayer, C. and W. Boos (2005) "Hexose/Pentose and Hexitol/Pentitol Metabolism." EcoSal module 3.4.1 [ECOSAL].

Steps:
1. H2O + α-D-glucopyranose 1-phosphate => phosphate + D-glucopyranose (EC 3.1.3.10; GLUCOSE-1-PHOSPHAT-RXN; location: periplasm (sensu Gram-negative Bacteria), cytosol)
   no enzyme is linked to this step in the database
2. a ubiquinone [inner membrane (sensu Gram-negative Bacteria)] + D-glucopyranose [out] => a ubiquinol [inner membrane (sensu Gram-negative Bacteria)] + D-glucono-1,5-lactone [out] (EC 1.1.5.2; RXN0-6373; location: inner membrane (sensu Gram-negative Bacteria))
   enzyme: glucose dehydrogenase, encoded by Aqcoe4G186400, Aqcoe3G098900, Aqcoe3G320500, Aqcoe3G320400
3. D-glucono-1,5-lactone + H2O => H+ + D-gluconate (EC 3.1.1.17; GLUCONOLACT-RXN; spontaneous)
4. D-glucopyranose + ATP => D-glucopyranose 6-phosphate + ADP + H+ (EC 2.7.1.1, 2.7.1.2; GLUCOKIN-RXN)
   enzyme: hexokinase, encoded by Aqcoe2G028900, Aqcoe5G219300, Aqcoe5G117600, Aqcoe5G208800, Aqcoe7G420900, Aqcoe7G151800, Aqcoe1G065200
   follows step 1
5. α-D-glucopyranose 1-phosphate <=> D-glucopyranose 6-phosphate (EC 5.4.2.2; PHOSPHOGLUCMUT-RXN)
   enzyme: phosphoglucomutase, encoded by Aqcoe1G215100, Aqcoe3G416400, Aqcoe7G054500, Aqcoe1G142900

Genes (15): Aqcoe4G186400, Aqcoe3G098900, Aqcoe3G320500, Aqcoe3G320400, Aqcoe2G028900, Aqcoe5G219300, Aqcoe5G117600, Aqcoe5G208800, Aqcoe7G420900, Aqcoe7G151800, Aqcoe1G065200, Aqcoe1G215100, Aqcoe3G416400, Aqcoe7G054500, Aqcoe1G142900
